Cell cycle organisation > organelle division > plastid division > FtsZ ring placement > assembly factor (ARC3)
Vanilla planifolia, MapMan bin assignment (PLAZA 5.0)

Identifier: 13.6.1.2.4
Parent bin: Cell cycle organisation > organelle division > plastid division > FtsZ ring placement

Genes assigned to this bin (1):
- HPP92_025367
